AGORA2 Ralstonia sp 5 7 47FAA: Nucleotide salvage pathway
Organism: Ralstonia sp 5 7 47FAA
4 reactions and 5 genes.

- Adenine + 5-Phospho-alpha-D-ribose 1-diphosphate => AMP + Diphosphate in the cytosol. Adenine Phosphoribosyltransferase (EC 2.4.2.7, 2.4.2.8), encoded by 658664.3.peg.1496.
- Guanine + 5-Phospho-alpha-D-ribose 1-diphosphate => GMP + Diphosphate in the cytosol. Guanine Phosphoribosyltransferase (EC 2.4.2.22, 2.4.2.7, 2.4.2.8), encoded by 658664.3.peg.3783 or 658664.3.peg.4543.
- Hypoxanthine + 5-Phospho-alpha-D-ribose 1-diphosphate => IMP + Diphosphate in the cytosol. Hypoxanthine Phosphoribosyltransferase (Hypoxanthine) (EC 2.4.2.8), encoded by 658664.3.peg.4543.
- 5-Phospho-alpha-D-ribose 1-diphosphate + uracil => Diphosphate + UMP in the cytosol. uracil phosphoribosyltransferase (EC 2.4.2.9), encoded by 658664.3.peg.2221 or (658664.3.peg.2221 and 658664.3.peg.3214).